Phytoene biosynthesis in Pseudonocardia hierapolitana

Class: Carotenoid biosynthesis. Proteins placed by automatic annotation (unreviewed entries).

Other members. Genes: FHX44_114 (A0A561SGY1)
